Carbohydrate-active enzymes of one genome, by CAZy family (locus or protein name [GenBank protein]).
Glycoside Hydrolases (GH) in 22 proteins; GlycosylTransferases (GT) in 30 proteins; Carbohydrate Esterases (CE) in 5 proteins; Carbohydrate-Binding Modules (CBM) in 3 proteins

GH2
  I6I68_03370 (UidA) [QQU89028.1]
GH3
  I6I68_01505 [QQU88698.1]
  I6I68_01175 [QQU88641.1]
  I6I68_11300 [QQU88161.1]
GH13
  I6I68_04180 (TreS) [QQU89160.1]
  I6I68_07885 [QQU87561.1]
  I6I68_04985 (TreY) [QQU89299.1]
GH25
  I6I68_12010 [QQU88277.1]
GH32
  I6I68_12755 (fragment) [QQU88413.1]
  I6I68_08375 [QQU87645.1]
  I6I68_01385 [QQU88679.1]
  I6I68_12515 [QQU88373.1]
GH33
  I6I68_07755 [QQU87538.1]
GH76
  I6I68_01945 [QQU88777.1]
GH77
  I6I68_04200 (MalQ) [QQU89164.1]
GH183
  I6I68_07335 [QQU87471.1]
GHnc
  I6I68_08700 [QQU87701.1]
  I6I68_09195 [QQU87791.1]
  I6I68_09105 [QQU87773.1]
GT1
  I6I68_10340 [QQU89759.1]
GT2
  I6I68_11260 [QQU88153.1]
  I6I68_06885 [QQU87399.1]
  I6I68_01250 [QQU88654.1]
  I6I68_11960 [QQU89780.1]
  I6I68_09765 [QQU87886.1]
  I6I68_11265 [QQU88154.1]
GT2+GT2
  I6I68_03640 [QQU89075.1]
GT4
  I6I68_07045 [QQU87426.1]
  I6I68_04715 [QQU89256.1]
  I6I68_01455 [QQU88688.1]
  I6I68_03635 [QQU89074.1]
  I6I68_10910 [QQU88090.1]
  I6I68_06035 [QQU89475.1]
  I6I68_08370 (GlgA) [QQU87644.1]
  I6I68_03700 [QQU89083.1]
  I6I68_11160 (MshA) [QQU88135.1]
  I6I68_12155 [QQU88304.1]
  I6I68_01465 (fragment) [QQU88690.1]
GT20
  I6I68_02640 [QQU88900.1]
GT28
  I6I68_04820 (MurG) [QQU89274.1]
GT39
  I6I68_08835 [QQU87726.1]
GT51
  I6I68_11505 [QQU89772.1]
  I6I68_00525 [QQU88528.1]
GT53
  I6I68_12000 [QQU88276.1]
GT85
  I6I68_11995 [QQU88275.1]
GT87
  I6I68_07700 [QQU87528.1]
GT89
  I6I68_01265 [QQU88657.1]
GT119
  I6I68_04815 [QQU89638.1]
  I6I68_12375 [QQU88345.1]
CE1
  I6I68_01285 [QQU88661.1]
  I6I68_01270 [QQU88658.1]
CE9
  I6I68_03450 [QQU89040.1]
CE14
  I6I68_08450 [QQU89724.1]
  I6I68_08655 (McA) [QQU87694.1]
CBM48+GH13
  I6I68_04960 (TreZ) [QQU89294.1]
  I6I68_07890 (GlgB) [QQU87562.1]
  I6I68_04995 (GlgX) [QQU89301.1]

This is Corynebacterium glucuronolyticum FDAARGOS_1111.